Organism: Gordonia mangrovi. Proteins placed by automatic annotation (unreviewed entries).

Member: 3-hydroxyisobutyrate dehydrogenase (EC 1.1.1.31). Genes: mmsB (GIY30_03265, A0A6L7GNT7)
  3-hydroxy-2-methylpropanoate + NAD(+) = 2-methyl-3-oxopropanoate + NADH + H(+) [RHEA:17681]

Pathway: L-valine degradation (amino-acid degradation) in Gordonia mangrovi.
